Organism: Schizopora paradoxa. Proteins placed by automatic annotation (unreviewed entries).

Sub-pathway: (4-hydroxyphenyl)pyruvate from prephenate (NADP(+) route)
Step 1 of 1: prephenate dehydrogenase (NADP(+)) (EC 1.3.1.13). Genes: SCHPADRAFT_906573 (A0A0H2RMT8)
  prephenate + NADP(+) = 3-(4-hydroxyphenyl)pyruvate + CO2 + NADPH [RHEA:21640]

Pathway: L-tyrosine biosynthesis (amino-acid biosynthesis) in Schizopora paradoxa.
